MapMan bin: RNA processing > RNA modification > mRNA polyadenylation > Cleavage and Polyadenylation Specificity Factor (CPSF) complex > component Symplekin/Pta1
Species: Chenopodium quinoa
Database: MapMan bin assignment (MapMan store resource 546)
Identifier: 16.2.2.2.9
Parent bin: RNA processing > RNA modification > mRNA polyadenylation > Cleavage and Polyadenylation Specificity Factor (CPSF) complex

Genes assigned to this bin (7):
- aur62043838-ra
- aur62035396-ra
- aur62030459-ra
- aur62041883-ra
- aur62035395-ra
- aur62010455-ra
- aur62043836-ra
